Pathway: Cysteine and methionine metabolism - Pantoea ananatis PA13
KEGG pathway paq00270
Organism: Pantoea ananatis PA13 (Prokaryotes > Bacteria > Enterobacteria > Pantoea)
Derived from the reference map by orthology, which does not show that the pathway is active here.
Class: Metabolism > Amino acid metabolism

Cysteine and methionine are sulfur-containing amino acids. Cysteine is synthesized from serine through different pathways in different organism groups. In bacteria and plants, cysteine is converted from serine (via acetylserine) by transfer of hydrogen sulfide. In animals, methionine-derived homocysteine is used as sulfur source and its condensation product with serine (cystathionine) is converted to cysteine. Cysteine is metabolized to pyruvate in multiple routes. Methionine is an essential amino acid, which animals cannot synthesize. In bacteria and plants, methionine is synthesized from aspartate. S-Adenosylmethionine (SAM), synthesized from methionine and ATP, is a methyl group donor in many important transfer reactions including DNA methylation for regulation of gene expression. SAM may also be used to regenerate methionine in the methionine salvage pathway.

## Methionine salvage pathway (module M00034, complete in this genome)
Step 1: L-Methionine => S-Adenosyl-L-methionine. Orthophosphate + Diphosphate + S-Adenosyl-L-methionine <=> ATP + L-Methionine + H2O (R00177, EC 2.5.1.6). Catalysed by S-adenosylmethionine synthetase: PAGR_g0872.
Step 2: S-Adenosyl-L-methionine => S-Adenosylmethioninamine. S-Adenosyl-L-methionine + H+ <=> S-Adenosylmethioninamine + CO2 (R00178, EC 4.1.1.50). Catalysed by S-adenosylmethionine decarboxylase: PAGR_g3443.
Step 3: S-Adenosylmethioninamine => 5'-Methylthioadenosine. S-Adenosylmethioninamine + Putrescine <=> 5'-Methylthioadenosine + Spermidine (R01920, EC 2.5.1.16). Catalysed by spermidine synthase: PAGR_g3442.
Step 4: 5'-Methylthioadenosine => 5-Methylthio-D-ribose. 5'-Methylthioadenosine + H2O <=> Adenine + 5-Methylthio-D-ribose (R01401, EC 3.2.2.9). Catalysed by adenosylhomocysteine nucleosidase: PAGR_g3415.
Step 5: 5-Methylthio-D-ribose => S-Methyl-5-thio-D-ribose 1-phosphate. ATP + 5-Methylthio-D-ribose <=> ADP + S-Methyl-5-thio-D-ribose 1-phosphate (R04143, EC 2.7.1.100). Catalysed by 5-methylthioribose kinase: PAGR_g3325.
* Alternative to steps 4-5: 5'-Methylthioadenosine => S-Methyl-5-thio-D-ribose 1-phosphate. 5'-Methylthioadenosine + Orthophosphate <=> Adenine + S-Methyl-5-thio-D-ribose 1-phosphate (R01402, EC 2.4.2.28). Catalysed by purine-nucleoside/S-methyl-5'-thioadenosine phosphorylase / adenosine deaminase: PAGR_g0586, PAGR_g1024.
Step 6: S-Methyl-5-thio-D-ribose 1-phosphate <=> S-Methyl-5-thio-D-ribulose 1-phosphate (R04420, EC 5.3.1.23). Catalysed by methylthioribose-1-phosphate isomerase: PAGR_g3326.
Step 7: S-Methyl-5-thio-D-ribulose 1-phosphate => 2,3-Diketo-5-methylthiopentyl-1-phosphate. S-Methyl-5-thio-D-ribulose 1-phosphate <=> 2,3-Diketo-5-methylthiopentyl-1-phosphate + H2O (R07392, EC 4.2.1.109). Catalysed by methylthioribulose-1-phosphate dehydratase: PAGR_g3329.
Step 8: 2,3-Diketo-5-methylthiopentyl-1-phosphate => 2-Hydroxy-3-keto-5-methylthiopentenyl-1-phosphate. Reaction R07393. No gene is listed for this step.
Step 9: 2-Hydroxy-3-keto-5-methylthiopentenyl-1-phosphate => 1,2-Dihydroxy-5-(methylthio)pent-1-en-3-one. Reaction R07394. No gene is listed for this step.
* Alternative to steps 8-9: 2,3-Diketo-5-methylthiopentyl-1-phosphate => 1,2-Dihydroxy-5-(methylthio)pent-1-en-3-one. 2,3-Diketo-5-methylthiopentyl-1-phosphate + H2O <=> 1,2-Dihydroxy-5-(methylthio)pent-1-en-3-one + Orthophosphate (R07395, EC 3.1.3.77). Catalysed by enolase-phosphatase E1: PAGR_g3328.
Step 10: 1,2-Dihydroxy-5-(methylthio)pent-1-en-3-one => 4-Methylthio-2-oxobutanoic acid. 1,2-Dihydroxy-5-(methylthio)pent-1-en-3-one + Oxygen <=> 4-Methylthio-2-oxobutanoic acid + Formate (R07364, EC 1.13.11.54). Catalysed by 1,2-dihydroxy-3-keto-5-methylthiopentene dioxygenase: PAGR_g3327.
Step 11: 4-Methylthio-2-oxobutanoic acid => L-Methionine. 4-Methylthio-2-oxobutanoic acid + L-Glutamate <=> L-Methionine + 2-Oxoglutarate (R07396, EC 2.6.1.57). Catalysed by aromatic-amino-acid transaminase: PAGR_g4008.

## Methionine biosynthesis, aspartate => homoserine => methionine (module M00017, complete in this genome)
Step 1: L-Aspartate => 4-Phospho-L-aspartate. ATP + L-Aspartate <=> ADP + 4-Phospho-L-aspartate (R00480, EC 2.7.2.4). Catalysed by aspartate kinase: PAGR_g4028; bifunctional aspartokinase / homoserine dehydrogenase 1: PAGR_g3542; bifunctional aspartokinase / homoserine dehydrogenase 2: PAGR_g0185.
Step 2: 4-Phospho-L-aspartate => L-Aspartate 4-semialdehyde. L-Aspartate 4-semialdehyde + Orthophosphate + NADP+ <=> 4-Phospho-L-aspartate + NADPH + H+ (R02291, EC 1.2.1.11). Catalysed by aspartate-semialdehyde dehydrogenase: PAGR_g0332.
Step 3: L-Aspartate 4-semialdehyde <=> L-Homoserine. L-Homoserine + NAD+ <=> L-Aspartate 4-semialdehyde + NADH + H+ (R01773, EC 1.1.1.3). Catalysed by bifunctional aspartokinase / homoserine dehydrogenase 1: PAGR_g3542; bifunctional aspartokinase / homoserine dehydrogenase 2: PAGR_g0185. Alternatively: L-Homoserine + NADP+ <=> L-Aspartate 4-semialdehyde + NADPH + H+ (R01775, EC 1.1.1.3). Catalysed by bifunctional aspartokinase / homoserine dehydrogenase 1: PAGR_g3542; bifunctional aspartokinase / homoserine dehydrogenase 2: PAGR_g0185.
Step 4: L-Homoserine <=> O-Succinyl-L-homoserine. Succinyl-CoA + L-Homoserine <=> CoA + O-Succinyl-L-homoserine (R01777, EC 2.3.1.46). Catalysed by homoserine O-succinyltransferase/O-acetyltransferase: PAGR_g4043.
Step 5: O-Succinyl-L-homoserine => L-Cystathionine. O-Succinyl-L-homoserine + L-Cysteine <=> L-Cystathionine + Succinate (R03260, EC 2.5.1.48). Catalysed by cystathionine gamma-synthase: PAGR_g0184.
Step 6: From the product of step 3: L-Homoserine => O-Phospho-L-homoserine. ATP + L-Homoserine <=> ADP + O-Phospho-L-homoserine (R01771, EC 2.7.1.39). Catalysed by homoserine kinase: PAGR_g3541.
Step 7: O-Phospho-L-homoserine => L-Cystathionine. Reaction R13363. No gene is listed for this step.
Step 8: L-Cystathionine => L-Homocysteine. L-Cystathionine + H2O <=> L-Homocysteine + Ammonia + Pyruvate (R01286, EC 4.4.1.13). Catalysed by cysteine-S-conjugate beta-lyase: PAGR_g0727.
Step 9: L-Homocysteine => L-Methionine. 5-Methyltetrahydrofolate + L-Homocysteine <=> Tetrahydrofolate + L-Methionine (R00946, EC 2.1.1.13). Catalysed by 5-methyltetrahydrofolate--homocysteine methyltransferase: PAGR_g4034. Alternatively: 5-Methyltetrahydropteroyltri-L-glutamate + L-Homocysteine <=> Tetrahydropteroyltri-L-glutamate + L-Methionine (R04405, EC 2.1.1.14). Catalysed by 5-methyltetrahydropteroyltriglutamate--homocysteine methyltransferase: PAGR_g2516, PAGR_g4092.

## Cysteine biosynthesis, serine => cysteine (module M00021, complete in this genome)
Step 1: L-Serine <=> O-Acetyl-L-serine. L-Serine + Acetyl-CoA <=> O-Acetyl-L-serine + CoA (R00586, EC 2.3.1.30). Catalysed by serine O-acetyltransferase: PAGR_g0157.
Step 2: O-Acetyl-L-serine + Hydrogen sulfide => L-Cysteine. O-Acetyl-L-serine + Hydrogen sulfide <=> L-Cysteine + Acetate (R00897, EC 2.5.1.47). Catalysed by cysteine synthase: PAGR_g1263, PAGR_g3202.

## Cysteine biosynthesis, methionine => cysteine (module M00609, partly present)
Step 1: L-Methionine => S-Adenosyl-L-methionine. Reaction R00177 (PAGR_g0872), as in step 1 of module M00034.
Step 2: S-Adenosyl-L-methionine => S-Adenosyl-L-homocysteine. Reaction R10404. No gene is listed for this step.
Step 3: S-Adenosyl-L-homocysteine => S-Ribosyl-L-homocysteine. S-Adenosyl-L-homocysteine + H2O <=> S-Ribosyl-L-homocysteine + Adenine (R00194, EC 3.2.2.9). Catalysed by adenosylhomocysteine nucleosidase: PAGR_g3415.
Step 4: S-Ribosyl-L-homocysteine => L-Homocysteine. S-Ribosyl-L-homocysteine <=> (S)-4,5-Dihydroxypentane-2,3-dione + L-Homocysteine (R01291, EC 4.4.1.21). Catalysed by S-ribosylhomocysteine lyase: PAGR_g1008.
Step 5: L-Homocysteine => L-Cystathionine. Reaction R10305. No gene is listed for this step.
Step 6: L-Cystathionine <=> L-Cysteine. Reaction R01001. No gene is listed for this step.

## Further reactions
* S-Adenosyl-L-methionine => S-Adenosyl-L-homocysteine. S-Adenosyl-L-methionine + DNA cytosine <=> S-Adenosyl-L-homocysteine + 5-Methylcytosine in DNA (R04858, EC 2.1.1.37). Catalysed by DNA (cytosine-5)-methyltransferase 1: PAGR_g1721, PAGR_g1801.
* L-Methionine => Methanethiol. L-Methionine + H2O <=> Methanethiol + Ammonia + 2-Oxobutanoate (R00654, EC 4.4.1.11). Catalysed by methionine-gamma-lyase: PAGR_g3439.
* S-Adenosyl-L-methionine => N-Acyl-L-homoserine lactone + 5'-Methylthioadenosine. Acyl-[acyl-carrier protein] + S-Adenosyl-L-methionine <=> Acyl-carrier protein + 5'-Methylthioadenosine + N-Acyl-L-homoserine lactone (R08940, EC 2.3.1.184). Catalysed by acyl homoserine lactone synthase: PAGR_g2730; acyl homoserine lactone synthase: PAGR_g2152.
* 1,2-Dihydroxy-5-(methylthio)pent-1-en-3-one => 3-(Methylthio)propanoate. 1,2-Dihydroxy-5-(methylthio)pent-1-en-3-one + Oxygen <=> 3-(Methylthio)propanoate + Formate + CO (R07363, EC 1.13.11.53). Catalysed by 1,2-dihydroxy-3-keto-5-methylthiopentene dioxygenase: PAGR_g3327.
* L-Homocysteine => L-Methionine. S-Methyl-L-methionine + L-Homocysteine <=> 2 L-Methionine (R11063, EC 2.1.1.10). Catalysed by homocysteine S-methyltransferase: PAGR_g1050.
* L-Homoserine => O-Acetyl-L-homoserine. Acetyl-CoA + L-Homoserine <=> CoA + O-Acetyl-L-homoserine (R01776, EC 2.3.1.31). Catalysed by homoserine O-succinyltransferase/O-acetyltransferase: PAGR_g4043.
* O-Acetyl-L-homoserine => L-Homocysteine. O-Acetyl-L-homoserine + Thiosulfate + Thioredoxin + H+ <=> L-Homocysteine + Sulfite + Thioredoxin disulfide + Acetate (R02026). Catalysed by cystathionine gamma-synthase: PAGR_g0184.
* O-Acetyl-L-homoserine => L-Cystathionine. O-Acetyl-L-homoserine + L-Cysteine <=> L-Cystathionine + Acetate (R03217, EC 2.5.1.48). Catalysed by cystathionine gamma-synthase: PAGR_g0184.
* O-Succinyl-L-homoserine => 2-Oxobutanoate. O-Succinyl-L-homoserine + H2O <=> 2-Oxobutanoate + Succinate + Ammonia (R00999, EC 2.5.1.48). Catalysed by cystathionine gamma-synthase: PAGR_g0184.
* 2-Oxobutanoate <=> (S)-2-Aminobutanoate. (S)-2-Aminobutanoate + 2-Oxoglutarate <=> 2-Oxobutanoate + L-Glutamate (R10991, EC 2.6.1.42). Catalysed by branched-chain amino acid aminotransferase: PAGR_g0206.
* (S)-2-Aminobutanoate => gamma-L-Glutamyl-L-2-aminobutyrate. ATP + L-Glutamate + (S)-2-Aminobutanoate <=> ADP + Orthophosphate + gamma-L-Glutamyl-L-2-aminobutyrate (R10993, EC 6.3.2.2). Catalysed by glutamate---cysteine ligase: PAGR_g1007.
* gamma-L-Glutamyl-L-2-aminobutyrate => Ophthalmate. ATP + gamma-L-Glutamyl-L-2-aminobutyrate + Glycine <=> ADP + Orthophosphate + Ophthalmate (R10994, EC 6.3.2.3). Catalysed by glutathione synthase: PAGR_g0866.
* O-Succinyl-L-homoserine => L-Homocysteine. O-Succinyl-L-homoserine + Hydrogen sulfide <=> L-Homocysteine + Succinate (R01288, EC 2.5.1.48). Catalysed by cystathionine gamma-synthase: PAGR_g0184.
* L-Cysteine <=> Pyruvate. L-Cysteine + H2O <=> Hydrogen sulfide + Pyruvate + Ammonia (R00782, EC 4.4.1.13). Catalysed by cysteine-S-conjugate beta-lyase: PAGR_g0727.
* 3-Sulfino-L-alanine => 3-Sulfinylpyruvate. 3-Sulfino-L-alanine + 2-Oxoglutarate <=> 3-Sulfinylpyruvate + L-Glutamate (R02619, EC 2.6.1.1). Catalysed by aspartate aminotransferase: PAGR_g2778.
* Mercaptopyruvate => Pyruvate. Mercaptopyruvate + Thioredoxin <=> Hydrogen sulfide + Pyruvate + Thioredoxin disulfide (R03105, EC 2.8.1.2). Catalysed by thiosulfate/3-mercaptopyruvate sulfurtransferase: PAGR_g1161.
* L-Cysteine <=> Mercaptopyruvate. L-Cysteine + 2-Oxoglutarate <=> Mercaptopyruvate + Glutamate (R00896, EC 2.6.1.1). Catalysed by aspartate aminotransferase: PAGR_g2778.
* L-Cysteate <=> 3-Sulfopyruvate. L-Cysteate + 2-Oxoglutarate <=> 3-Sulfopyruvate + L-Glutamate (R02433, EC 2.6.1.1). Catalysed by aspartate aminotransferase: PAGR_g2778.
* L-Cysteine <=> D-Cysteine (R00903, EC 5.1.1.10). Catalysed by amino-acid racemase: PAGR_p163.
* D-Cysteine => Pyruvate. D-Cysteine + H2O <=> Hydrogen sulfide + Ammonia + Pyruvate (R01874, EC 4.4.1.15). Catalysed by D-cysteine desulfhydrase: PAGR_g1776.
* L-Cystine => Thiocysteine. L-Cystine + H2O <=> Pyruvate + Ammonia + Thiocysteine (R02408, EC 4.4.1.13). Catalysed by cysteine-S-conjugate beta-lyase: PAGR_g0727.
* L-Serine => Dehydroalanine. L-Serine <=> Dehydroalanine + H2O (R00590, EC 4.3.1.17). Catalysed by L-serine dehydratase: PAGR_g1954.
* O-Phospho-L-serine <=> 3-Phosphonooxypyruvate. O-Phospho-L-serine + 2-Oxoglutarate <=> 3-Phosphonooxypyruvate + L-Glutamate (R04173, EC 2.6.1.52). Catalysed by phosphoserine aminotransferase: PAGR_g2797.
* 3-Phosphonooxypyruvate <=> 3-Phospho-D-glycerate. 3-Phospho-D-glycerate + NAD+ <=> 3-Phosphonooxypyruvate + NADH + H+ (R01513, EC 1.1.1.95). Catalysed by D-3-phosphoglycerate dehydrogenase / 2-oxoglutarate reductase: PAGR_g0886, PAGR_g1072, PAGR_g1086, PAGR_g1099, PAGR_g2530.
* O-Phospho-L-serine => L-Cysteine. O-Phospho-L-serine + Hydrogen sulfide <=> L-Cysteine + Orthophosphate (R07274, EC 2.5.1.47). Catalysed by cysteine synthase: PAGR_g1263, PAGR_g3202.
* L-Methionine S-oxide => L-Methionine. L-Methionine + Thioredoxin disulfide + H2O <=> L-Methionine S-oxide + Thioredoxin (R02025, EC 1.8.4.14). Catalysed by L-methionine (R)-S-oxide reductase: PAGR_g1936.
* (2R)-3-Sulfolactate <=> 3-Sulfopyruvate. (2R)-3-Sulfolactate + NAD+ <=> 3-Sulfopyruvate + NADH + H+ (R07136, EC 1.1.1.37). Catalysed by malate dehydrogenase: PAGR_g0485.

## Other genes on the map
* PAGR_g1880: putative aminotransferase
* PAGR_g1256: cysteine synthase

## Modules complete in this genome
* Cysteine biosynthesis, serine => cysteine (M00021)
* Methionine salvage pathway (M00034)
* Methionine biosynthesis, aspartate => homoserine => methionine (M00017)
